Regulon: Tp4g24450 targets
Species: Thellungiella parvula
Database: PlantRegMap
Method: promoter motif matches that lie in conserved elements or pass the FunTFBS conservation filter

Targets with a functional binding site (FunTFBS) (7):
Tp3g05060, Tp1g21740, Tp3g14890, Tp5g30410, Tp6g01600, Tp1g05550, Tp5g16720

Targets with a motif in a conserved element (88):
Tp1g03980 Tp1g05430 Tp5g05940 Tp5g21300 Tp6g33270 Tp7g07420 Tp5g13900 Tp7g01740 Tp7g33100 Tp3g10530 Tp2g04620 Tp6g22730 Tp1g15370 Tp6g00910 Tp6g02160 Tp6g32970 Tp3g27910 Tp5g19670 Tp1g22830 Tp5g28970 Tp6g02100 Tp6g35890 Tp3g17950 Tp5g10460 Tp4g23800
Tp5g26990 Tp1g20900 Tp6g07910 Tp7g18960 Tp4g20560 Tp5g26490 Tp7g22080 Tp2g30720 Tp4g14190 Tp1g13860 Tp6g14740 Tp7g30600 Tp1g11340 Tp6g00310 Tp1g41670 Tp5g33750 Tp1g21510 Tp1g24300 Tp1g01640 Tp3g32380 Tp3g21580 Tp3g29330 Tp5g33520 Tp6g40010 Tp4g19660
Tp1g00220 Tp7g20030 Tp4g20990 Tp6g07880 Tp1g22080 Tp4g29210 Tp3g04520 Tp7g17890 Tp1g00530 Tp6g01830 Tp4g28810 Tp3g07330 Tp6g34690 Tp7g35440 Tp3g14740 Tp2g18940 Tp3g15960 Tp7g35430 Tp3g11240 Tp5g08790 Tp5g27030 Tp3g30210 Tp3g10520 Tp1g03840 Tp2g18950
Tp1g07440 Tp3g01050 Tp3g20900 Tp1g03820 Tp2g00330 Tp2g29750 Tp6g19560 Tp7g17680 Tp5g10470 Tp4g26730 Tp1g36770 Tp3g08700 Tp6g27370
